Biotin metabolism - Bermanella marisrubri
KEGG pathway bmar00780
Organism: Bermanella marisrubri (Prokaryotes > Bacteria > other Gammaproteobacteria > Bermanella)
Projected from a reference pathway through KEGG orthologs, so not all of it need apply to this organism.
Only part of this genome's gene assignments is listed here.
Class: Metabolism > Metabolism of cofactors and vitamins

Biotin (vitamin H or vitamin B7) is the essential cofactor of biotin-dependent carboxylases, such as pyruvate carboxylase and acetyl-CoA carboxylase. Mammals cannot synthesize biotin, while in bacteria, fungi, and plants it is synthesized from pimelate thioester through different pathways. In E. coli and many organisms, pimelate thioester is derived from malonyl-ACP. The pathway starts with the methylation to malonyl-ACP methyl ester, followed by the fatty acid chain elongation cycle to form pimeloyl-ACP methyl ester, which is then demethylated to form pimeloyl-ACP. Pimeloyl-ACP is converted to biotin through the final four steps in the biotin bicyclic ring assembly, which are conserved among biotin-producing organisms. In B. subtilis, biotin is derived from pimeloyl-ACP formed by oxidative cleavage of long-chain acyl-ACPs. Some bacteria synthesize biotin from pimeloyl-CoA derived from pimelate. Biotin is covalently attached to biotin-dependent carboxylase by biotin protein ligase, also known as holocarboxylase synthase in mammals, to form an active holocarboxylase. After degradation of the biotinylated carboxylase into biocytin, it is further degraded by biotinidase to release free biotin, which is recycled in holocarboxylase synthesis. Biotin is catabolized by beta-oxidation of the valeric acid side chain or oxidation of sulfur in the heterocyclic ring.

## Pimeloyl-ACP biosynthesis, BioC-BioH pathway, malonyl-ACP => pimeloyl-ACP (module M00572, complete in this genome)
(1) Malonyl-[acyl-carrier protein] => Malonyl-[acp] methyl ester. S-Adenosyl-L-methionine + Malonyl-[acyl-carrier protein] <=> S-Adenosyl-L-homocysteine + Malonyl-[acp] methyl ester (R09543, EC 2.1.1.197). Catalysed by malonyl-CoA O-methyltransferase: bioC (HF888_12700).
(2) Malonyl-[acp] methyl ester => 3-Ketoglutaryl-[acp] methyl ester. Malonyl-[acp] methyl ester + Malonyl-[acyl-carrier protein] <=> 3-Ketoglutaryl-[acp] methyl ester + CO2 + Acyl-carrier protein (R10115, EC 2.3.1.179, 2.3.1.41). Catalysed by 3-oxoacyl-[acyl-carrier-protein] synthase I: HF888_09695; 3-oxoacyl-[acyl-carrier-protein] synthase II: fabF (HF888_07540).
(3) 3-Ketoglutaryl-[acp] methyl ester => 3-Hydroxyglutaryl-[acp] methyl ester. 3-Ketoglutaryl-[acp] methyl ester + NADPH + H+ <=> 3-Hydroxyglutaryl-[acp] methyl ester + NADP+ (R10116, EC 1.1.1.100). Catalysed by 3-oxoacyl-[acyl-carrier protein] reductase: HF888_04295, fabG (HF888_07530), HF888_11265, HF888_13435.
(4) 3-Hydroxyglutaryl-[acp] methyl ester => Enoylglutaryl-[acp] methyl ester. 3-Hydroxyglutaryl-[acp] methyl ester <=> Enoylglutaryl-[acp] methyl ester + H2O (R10117, EC 4.2.1.59). Catalysed by 3-hydroxyacyl-[acyl-carrier-protein] dehydratase: fabZ (HF888_05135), HF888_13430.
(5) Enoylglutaryl-[acp] methyl ester => Glutaryl-[acp] methyl ester. Enoylglutaryl-[acp] methyl ester + NADPH + H+ <=> Glutaryl-[acp] methyl ester + NADP+ (R10118, EC 1.3.1.10). Catalysed by enoyl-[acyl-carrier protein] reductase I: HF888_08370.
(6) Glutaryl-[acp] methyl ester => 3-Ketopimeloyl-[acp] methyl ester. Glutaryl-[acp] methyl ester + Malonyl-[acyl-carrier protein] <=> 3-Ketopimeloyl-[acp] methyl ester + CO2 + Acyl-carrier protein (R10119, EC 2.3.1.179, 2.3.1.41). Catalysed by 3-oxoacyl-[acyl-carrier-protein] synthase I: HF888_09695; 3-oxoacyl-[acyl-carrier-protein] synthase II: fabF.
(7) 3-Ketopimeloyl-[acp] methyl ester => 3-Hydroxypimeloyl-[acp] methyl ester. 3-Ketopimeloyl-[acp] methyl ester + NADPH + H+ <=> 3-Hydroxypimeloyl-[acp] methyl ester + NADP+ (R10120, EC 1.1.1.100). Catalysed by 3-oxoacyl-[acyl-carrier protein] reductase: HF888_04295, fabG, HF888_11265, HF888_13435.
(8) 3-Hydroxypimeloyl-[acp] methyl ester => Enoylpimeloyl-[acp] methyl ester. 3-Hydroxypimeloyl-[acp] methyl ester <=> Enoylpimeloyl-[acp] methyl ester + H2O (R10121, EC 4.2.1.59). Catalysed by 3-hydroxyacyl-[acyl-carrier-protein] dehydratase: fabZ, HF888_13430.
(9) Enoylpimeloyl-[acp] methyl ester => Pimeloyl-[acyl-carrier protein] methyl ester. Enoylpimeloyl-[acp] methyl ester + NADPH + H+ <=> Pimeloyl-[acyl-carrier protein] methyl ester + NADP+ (R10122, EC 1.3.1.10). Catalysed by enoyl-[acyl-carrier protein] reductase I: HF888_08370.
(10) Pimeloyl-[acyl-carrier protein] methyl ester => Pimeloyl-[acyl-carrier protein]. Pimeloyl-[acyl-carrier protein] methyl ester + H2O <=> Pimeloyl-[acyl-carrier protein] + Methanol (R09725, EC 3.1.1.85). Catalysed by pimeloyl-[acyl-carrier protein] methyl ester esterase: HF888_12705.

## Biotin biosynthesis, pimeloyl-ACP/CoA => biotin (module M00123, complete in this genome)
(1) Pimeloyl-[acyl-carrier protein] => 8-Amino-7-oxononanoate. Pimeloyl-[acyl-carrier protein] + L-Alanine <=> 8-Amino-7-oxononanoate + Acyl-carrier protein + CO2 (R10124, EC 2.3.1.47). Catalysed by 8-amino-7-oxononanoate synthase: bioF (HF888_12710).
(2) New starting compound: Pimeloyl-CoA => 8-Amino-7-oxononanoate. Pimeloyl-CoA + L-Alanine <=> 8-Amino-7-oxononanoate + CoA + CO2 (R03210, EC 2.3.1.47). Catalysed by 8-amino-7-oxononanoate synthase: bioF.
(3) 8-Amino-7-oxononanoate => 7,8-Diaminononanoate. S-Adenosyl-L-methionine + 8-Amino-7-oxononanoate <=> S-Adenosyl-4-methylthio-2-oxobutanoate + 7,8-Diaminononanoate (R03231, EC 2.6.1.62). Catalysed by adenosylmethionine---8-amino-7-oxononanoate aminotransferase: bioA (HF888_10255).
(4) 7,8-Diaminononanoate => Dethiobiotin. ATP + 7,8-Diaminononanoate + CO2 <=> ADP + Orthophosphate + Dethiobiotin (R03182, EC 6.3.3.3). Catalysed by dethiobiotin synthetase: bioD (HF888_12695).
(5) Dethiobiotin => Biotin. Dethiobiotin + Sulfur donor + 2 S-Adenosyl-L-methionine + 2 e- + 2 H+ <=> Biotin + 2 L-Methionine + 2 5'-Deoxyadenosine (R01078, EC 2.8.1.6). Catalysed by biotin synthase: bioB (HF888_12715).

## Further reactions
8-Amino-7-(carboxyamino)nonanoate => Dethiobiotin. 8-Amino-7-(carboxyamino)nonanoate + ATP <=> Dethiobiotin + ADP + Orthophosphate (R12934, EC 6.3.3.3). Catalysed by dethiobiotin synthetase: bioD.
Biotin => Biotinyl-5'-AMP. ATP + Biotin <=> Diphosphate + Biotinyl-5'-AMP (R01074, EC 6.3.4.15). Catalysed by BirA family transcriptional regulator, biotin operon repressor / biotin---[acetyl-CoA-carboxylase] ligase: HF888_14595.
Biotinyl-5'-AMP => Holo-[carboxylase]. Biotinyl-5'-AMP + Apo-[carboxylase] <=> AMP + Holo-[carboxylase] (R05145, EC 6.3.4.15). Catalysed by BirA family transcriptional regulator, biotin operon repressor / biotin---[acetyl-CoA-carboxylase] ligase: HF888_14595.

## Modules complete in this genome
Biotin biosynthesis, pimeloyl-ACP/CoA => biotin (M00123)
Pimeloyl-ACP biosynthesis, BioC-BioH pathway, malonyl-ACP => pimeloyl-ACP (M00572)
